Organism: Manihot esculenta
Source: MapMan bin assignment (MapMan store resource 540)

Genes assigned to this bin (2):
- LOC110627453 (glucose-1-phosphate adenylyltransferase small subunit 2, chloroplastic)
- LOC110629533 (glucose-1-phosphate adenylyltransferase small subunit 2, chloroplastic)

MapMan bin: Carbohydrate metabolism > starch metabolism > biosynthesis > ADP-glucose pyrophosphorylase complex > small subunit APS
Identifier: 3.2.2.3.2
Parent bin: Carbohydrate metabolism > starch metabolism > biosynthesis > ADP-glucose pyrophosphorylase complex
